sterol:steryl ester interconversion (yeast) in Penicillium steckii
Subsystem of Psteckii (Penicillium-GEMs), a genome-scale metabolic model of Penicillium steckii. It holds 4 reactions and 2 genes.
The model file names no subsystems; reactions are grouped by the subsystem or pathway that their identifiers have in BiGG, VMH, KEGG or MetaCyc, so a group may be only a fragment of its pathway.

1. lanosterol esterase
   lanosteryl oleate + H2O -> H+ + oleate + lanosterol  (CCO-CYTOSOL)
   Genes: PENSP13T00000008123

2. lanosterol O-acyltransferase
   oleoyl-CoA + lanosterol -> lanosteryl oleate + CoA  (CCO-CYTOSOL)
   Genes: PENSP13T00000008409

3. ergosterol O-acyltransferase
   oleoyl-CoA + ergosterol -> ergosteryl oleate + CoA  (CCO-CYTOSOL)
   Genes: PENSP13T00000008409

4. ergosterol esterase
   H2O + ergosteryl oleate -> oleate + H+ + ergosterol  (CCO-CYTOSOL)
   Genes: PENSP13T00000008123